# Predicted complex MDK-NAF1
Organism: Homo sapiens
Complex Portal accession: CPX-17713

Components:
- MDK (Midkine, UniProt P21741)
- NAF1 (H/ACA ribonucleoprotein complex non-core subunit NAF1, UniProt Q96HR8)

hu.MAP: huMAP3_06091.1
Evidence: machine learning method evidence used in automatic assertion (ECO:0008004)